MapMan bin: Cell cycle organisation > cytokinesis > endoplasmic reticulum (ER) reorganisation > ER tubulae formation factor (RHD3/RL)
Species: Phyllostachys edulis
Database: MapMan bin assignment (PLAZA 5.0)
Identifier: 13.4.5.2
Parent bin: Cell cycle organisation > cytokinesis > endoplasmic reticulum (ER) reorganisation

Genes assigned to this bin (8):
- PH02Gene01134
- PH02Gene06437
- PH02Gene09234
- PH02Gene24673
- PH02Gene28273
- PH02Gene34274
- PH02Gene36852
- PH02Gene51522
